Threonine and Lysine Metabolism in Neorhizobium galegae bv orientalis str HAMBI 540
Subsystem of EMBL GEMs Neorhizobium galegae bv orientalis str HAMBI 540, a genome-scale metabolic model of Neorhizobium galegae bv orientalis str HAMBI 540. It holds 13 reactions and 23 genes.
The model file names no subsystems; reactions are grouped by the subsystem or pathway that their identifiers have in BiGG, VMH, KEGG or MetaCyc, so a group may be only a fragment of its pathway.

1. Aspartate kinase, EC 2.7.2.4
   L-Aspartate + ATP <=> 4-Phospho-L-aspartate + ADP  (cytosol)
   Genes: WP_038540258.1

2. Aspartate-semialdehyde dehydrogenase, EC 1.2.1.11
   L-Aspartate 4-semialdehyde + NADP+ + Phosphate <=> 4-Phospho-L-aspartate + H+ + NADPH  (cytosol)
   Genes: WP_038591509.1

3. L-allo-threonine dehydrogenase, EC 1.1.1.381
   L-Allo-threonine + NADP+ <=> L-2-Amino-3-oxobutanoate + H+ + NADPH  (cytosol)
   Genes: WP_038588931.1 or WP_041364078.1

4. Homoserine dehydrogenase (NADPH), EC 1.1.1.3
   L-Homoserine + NADP+ <=> L-Aspartate 4-semialdehyde + H+ + NADPH  (cytosol)
   Genes: WP_038586283.1

5. Dihydrodipicolinate synthase
   L-Aspartate 4-semialdehyde + Pyruvate => 2,3-Dihydrodipicolinate + H+ + 2 H2O  (cytosol)
   Genes: WP_038541459.1 or WP_038590547.1 or WP_041364211.1 or WP_041365423.1 or WP_041365618.1 or WP_041365811.1 or WP_041366196.1

6. Dihydrodipicolinate reductase (NADPH), EC 1.3.1.26
   2,3-Dihydrodipicolinate + H+ + NADPH => NADP+ + 2,3,4,5-Tetrahydrodipicolinate  (cytosol)
   Genes: WP_038592259.1

7. Tetrahydrodipicolinate succinylase, EC 2.3.1.117
   H2O + Succinyl-CoA + 2,3,4,5-Tetrahydrodipicolinate => CoA + N-Succinyl-2-L-amino-6-oxoheptanedioate  (cytosol)
   Genes: WP_038583432.1 or WP_046599378.1

8. Succinyldiaminopimelate transaminase, EC 2.6.1.17
   2-Oxoglutarate + N-Succinyl-LL-2,6-diaminoheptanedioate <=> L-Glutamate + N-Succinyl-2-L-amino-6-oxoheptanedioate  (cytosol)
   Genes: WP_038539443.1

9. Homoserine kinase, EC 2.7.1.39
   ATP + L-Homoserine => ADP + H+ + O-Phospho-L-homoserine  (cytosol)
   Genes: WP_038584287.1

10. Threonine synthase, EC 4.2.3.1
   H2O + O-Phospho-L-homoserine => Phosphate + L-Threonine  (cytosol)
   Genes: WP_038592950.1

11. Succinyl-diaminopimelate desuccinylase, EC 3.5.1.18
   H2O + N-Succinyl-LL-2,6-diaminoheptanedioate => LL-2,6-Diaminoheptanedioate + Succinate  (cytosol)
   Genes: WP_038583429.1 or WP_041364447.1

12. Diaminopimelate epimerase, EC 5.1.1.7
   LL-2,6-Diaminoheptanedioate <=> Meso-2,6-Diaminoheptanedioate  (cytosol)
   Genes: WP_038590917.1

13. Diaminopimelate decarboxylase, EC 4.1.1.20
   Meso-2,6-Diaminoheptanedioate + H+ => CO2 + L-Lysine  (cytosol)
   Genes: WP_038590375.1 or WP_038590640.1